Lipid IV(A) biosynthesis in Nitrosomonas aestuarii

Class: Glycolipid biosynthesis. Proteins placed by automatic annotation (unreviewed entries).

Sub-pathway: lipid IV(A) from (3R)-3-hydroxytetradecanoyl-[acyl-carrier-protein] and UDP-N-acetyl-alpha-D-glucosamine
Step 6 of 6: tetraacyldisaccharide 4'-kinase (EC 2.7.1.130). Genes: lpxK (SAMN05216302_1001257, A0A1I3XFZ8)
  a lipid A disaccharide + ATP = a lipid IVA + ADP + H(+) [RHEA:67840]
